One subsystem of Path2Models BMID000000140910, a genome-scale metabolic model of Physcomitrella patens subsp. patens: 17 reactions and 29 genes.
The model assigns no subsystems; reactions are grouped by the KEGG pathway of their KEGG reaction, so a group may be only a fragment of its pathway. Arrows are two-way because the pipeline did not curate directions.

1. (S)-3-Hydroxybutanoyl-CoA hydro-lyase, EC 4.2.1.-, 4.2.1.116, 4.2.1.17, 4.2.1.55
   H2O + crotonoyl-CoA(4-) <=> (S)-3-hydroxybutanoyl-CoA(4-)  (intracellular)
   Genes: PHYPADRAFT_129343 or PHYPADRAFT_143267

2. (S)-3-Hydroxybutanoyl-CoA:NAD+ oxidoreductase, EC 1.1.1.157, 1.1.1.211, 1.1.1.35
   H(+) + NADH(2-) + acetoacetyl-CoA(4-) <=> (S)-3-hydroxybutanoyl-CoA(4-) + NAD(+)  (intracellular)
   Genes: PHYPADRAFT_129343 or PHYPADRAFT_114928

3. 2-oxoadipate dehydrogenase complex, EC 1.2.1.52, 1.2.4.2, 1.8.1.4, 2.3.1.61
   CoA + 2-oxoadipate(2-) + NAD(+) <=> NADH(2-) + CO(2) + glutaryl-CoA(5-)  (intracellular)
   Genes: PHYPADRAFT_159607 or PHYPADRAFT_175076 or PHYPADRAFT_196622

4. 5-Hydroxykynurenamine decarboxy-lyase, EC 4.1.1.28
   H(+) + 5-hydroxy-L-kynurenine <=> CO(2) + 5-hydroxykynurenamine  (intracellular)
   Genes: PHYPADRAFT_133364 or PHYPADRAFT_187201

5. 5-Hydroxy-L-tryptophan decarboxy-lyase, EC 4.1.1.28
   H(+) + 5-hydroxy-L-tryptophan zwitterion <=> CO(2) + serotonin  (intracellular)
   Genes: PHYPADRAFT_133364 or PHYPADRAFT_187201

6. L-Tryptophan decarboxy-lyase, EC 4.1.1.28
   H(+) + L-tryptophan zwitterion <=> CO(2) + tryptaminium  (intracellular)
   Genes: PHYPADRAFT_133364 or PHYPADRAFT_187201

7. indole-3-pyruvate monooxygenase, EC 1.14.13.-, 1.14.13.168
   H(+) + 3-(indol-3-yl)pyruvate + dioxygen + NADPH <=> CO(2) + H2O + indole-3-acetate + NADP(+)  (intracellular)
   Genes: PHYPADRAFT_66487

8. Indole-3-acetaldehyde:NAD+ oxidoreductase, EC 1.2.1.3
   H2O + indole-3-acetaldehyde + NAD(+) <=> 2 H(+) + NADH(2-) + indole-3-acetate  (intracellular)
   Genes: PHYPADRAFT_110382 or PHYPADRAFT_132136 or PHYPADRAFT_148137 or PHYPADRAFT_155901 or PHYPADRAFT_165560 or PHYPADRAFT_177869 or PHYPADRAFT_233087

9. 5-Hydroxyindoleacetaldehyde:NAD+ oxidoreductase, EC 1.2.1.3
   2 H(+) + NADH(2-) + (5-hydroxyindol-3-yl)acetate <=> (5-hydroxyindol-3-yl)acetaldehyde + H2O + NAD(+)  (intracellular)
   Genes: PHYPADRAFT_110382 or PHYPADRAFT_132136 or PHYPADRAFT_148137 or PHYPADRAFT_155901 or PHYPADRAFT_165560 or PHYPADRAFT_177869 or PHYPADRAFT_233087

10. 5-hydroxyindoleacetaldehyde:oxygen oxidoreductase, EC 1.2.3.1
   H(+) + (5-hydroxyindol-3-yl)acetate + hydrogen peroxide <=> (5-hydroxyindol-3-yl)acetaldehyde + H2O + dioxygen  (intracellular)
   Genes: PHYPADRAFT_110382 or PHYPADRAFT_132136 or PHYPADRAFT_148137 or PHYPADRAFT_155901 or PHYPADRAFT_165560 or PHYPADRAFT_177869 or PHYPADRAFT_233087

11. R02670, EC 1.11.1.21, 1.11.1.6
   2 H(+) + 2 hydrogen peroxide + 2 superoxide + Cinnavalininate <=> 2 3-hydroxyanthranilate + 4 dioxygen  (intracellular)
   Genes: PHYPADRAFT_112228 or PHYPADRAFT_197372 or PHYPADRAFT_223469 or PHYPADRAFT_227480 or PHYPADRAFT_64727 or PHYPADRAFT_92315

12. substrate,reduced-flaboprotein:oxygen oxidoreductase (RH-hydroxylating or -epoxidizing), EC 1.14.14.1
   H2O + an oxidized flavoprotein + 6-hydroxymelatonin <=> melatonin + a reduced flavoprotein + dioxygen  (intracellular)
   Genes: PHYPADRAFT_204665

13. L-Kynurenine,NADPH:oxygen oxidoreductase (3-hydroxylating), EC 1.14.13.9
   H2O + NADP(+) + 3-hydroxy-L-kynurenine zwitterion <=> H(+) + L-kynurenine zwitterion + dioxygen + NADPH  (intracellular)
   Genes: PHYPADRAFT_163844 or PHYPADRAFT_72137 or PHYPADRAFT_98082

14. L-Tryptophan:oxygen oxidoreductase (deaminating), EC 1.4.3.2
   H2O + dioxygen + L-tryptophan zwitterion <=> NH4(+) + hydrogen peroxide + 3-(indol-3-yl)pyruvate  (intracellular)
   Genes: PHYPADRAFT_112298 or PHYPADRAFT_191756

15. RXN-10139.c, EC 2.6.1.-, 2.6.1.99
   pyruvate + L-tryptophan zwitterion <=> 3-(indol-3-yl)pyruvate + L-alanine zwitterion  (intracellular)
   Genes: PHYPADRAFT_112298 or PHYPADRAFT_191756

16. L-Tryptophan:2-oxoglutarate aminotransferase, EC 2.6.1.27
   2-oxoglutarate + L-tryptophan zwitterion <=> 3-(indol-3-yl)pyruvate + L-glutamate  (intracellular)
   Genes: PHYPADRAFT_112298 or PHYPADRAFT_191756

17. Acetyl-CoA:acetyl-CoA C-acetyltransferase, EC 2.3.1.16, 2.3.1.9
   CoA + acetoacetyl-CoA(4-) <=> 2 acetyl-CoA(4-)  (intracellular)
   Genes: PHYPADRAFT_218604

Subsystem: Tryptophan metabolism